# Linoleic acid metabolism - Phalaenopsis equestris
KEGG pathway peq00591
Organism: Phalaenopsis equestris (Eukaryotes > Plants > Monocots > Orchid family)
Projected from a reference pathway through KEGG orthologs, so not all of it need apply to this organism.
Class: Metabolism > Lipid metabolism

Reactions
  Phosphatidylcholine => Linoleate. Phosphatidylcholine + H2O <=> 1-Acyl-sn-glycero-3-phosphocholine + Linoleate (R07064, EC 3.1.1.4). Catalysed by secretory phospholipase A2: 110027503; TAG lipase / steryl ester hydrolase / phospholipase A2 / LPA acyltransferase: 110021682, 110028397.
  Linoleate => (9Z,11E)-(13S)-13-Hydroperoxyoctadeca-9,11-dienoic acid. Linoleate + Oxygen <=> (9Z,11E)-(13S)-13-Hydroperoxyoctadeca-9,11-dienoic acid (R03626, EC 1.13.11.12). Catalysed by lipoxygenase: 110022556, 110029159, 110033226.
  Linoleate => 9(S)-HPODE. Linoleate + Oxygen <=> 9(S)-HPODE (R07057, EC 1.13.11.58). Catalysed by linoleate 9S-lipoxygenase: 110018528, 110020829, 110024558, 110031792.
